Folate biosynthesis in Caldanaerobacter subterraneus sub tengcongensis MB4

Genome GCF_000007085.1 (Clostridia); 5 of 9 orthologous groups present.

- FolE, GTP cyclohydrolase I (COG0302; EC 3.5.4.16): TTE_RS11340 (WP_011026408.1, 188 aa)
- NIF3, GTP cyclohydrolase II (COG0327; EC 3.5.4.16): TTE_RS08415 (WP_041587178.1, 371 aa)
- FolK, 7,8-dihydro-6-hydroxymethylpterin-pyrophosphokinase (COG0801; EC 2.7.6.3): TTE_RS11330 (WP_011026407.1, 166 aa)
- FolP, Dihydropteroate synthase (COG0294; EC 2.5.1.15): TTE_RS11335 (WP_009610305.1, 270 aa)
- FolC, Folylpolyglutamate synthase/Dihydrofolate synthase (COG0285; EC 6.3.2.12;EC 6.3.2.17): TTE_RS03750 (WP_041587119.1, 428 aa)
Not found in this genome: FolE2 (COG1469), PhoA (COG1785), FolB (COG1539), FolA (COG0262)
